Cysteine and methionine metabolism - Acinetobacter larvae
KEGG pathway ala00270
Organism: Acinetobacter larvae (Prokaryotes > Bacteria > other Gammaproteobacteria > Acinetobacter)
Projected from a reference pathway through KEGG orthologs, so not all of it need apply to this organism.
Class: Metabolism > Amino acid metabolism

[Cysteine biosynthesis, serine => cysteine (module M00021, complete in this genome)]
(1) L-Serine <=> O-Acetyl-L-serine. L-Serine + Acetyl-CoA <=> O-Acetyl-L-serine + CoA (R00586, EC 2.3.1.30). Catalysed by serine O-acetyltransferase: BFG52_08325, BFG52_08425, BFG52_08905.
(2) O-Acetyl-L-serine + Hydrogen sulfide => L-Cysteine. O-Acetyl-L-serine + Hydrogen sulfide <=> L-Cysteine + Acetate (R00897, EC 2.5.1.47). Catalysed by cysteine synthase: BFG52_08600.

[Methionine biosynthesis, aspartate => homoserine => methionine (module M00017, partly present)]
(1) L-Aspartate => 4-Phospho-L-aspartate. ATP + L-Aspartate <=> ADP + 4-Phospho-L-aspartate (R00480, EC 2.7.2.4). Catalysed by aspartate kinase: BFG52_11500.
(2) 4-Phospho-L-aspartate => L-Aspartate 4-semialdehyde. L-Aspartate 4-semialdehyde + Orthophosphate + NADP+ <=> 4-Phospho-L-aspartate + NADPH + H+ (R02291, EC 1.2.1.11). Catalysed by aspartate-semialdehyde dehydrogenase: BFG52_01805.
(3) L-Aspartate 4-semialdehyde <=> L-Homoserine. L-Homoserine + NAD+ <=> L-Aspartate 4-semialdehyde + NADH + H+ (R01773, EC 1.1.1.3). Catalysed by homoserine dehydrogenase: BFG52_15245. Alternatively: L-Homoserine + NADP+ <=> L-Aspartate 4-semialdehyde + NADPH + H+ (R01775, EC 1.1.1.3). Catalysed by homoserine dehydrogenase: BFG52_15245.
(4) L-Homoserine <=> O-Succinyl-L-homoserine. Succinyl-CoA + L-Homoserine <=> CoA + O-Succinyl-L-homoserine (R01777, EC 2.3.1.46). Catalysed by homoserine O-acetyltransferase/O-succinyltransferase: BFG52_00075, BFG52_14325.
(5) O-Succinyl-L-homoserine => L-Cystathionine. Reaction R03260. No gene is listed for this step.
(6) From the product of step 3: L-Homoserine => O-Phospho-L-homoserine. Reaction R01771. No gene is listed for this step.
(7) O-Phospho-L-homoserine => L-Cystathionine. Reaction R13363. No gene is listed for this step.
(8) L-Cystathionine => L-Homocysteine. L-Cystathionine + H2O <=> L-Homocysteine + Ammonia + Pyruvate (R01286, EC 4.4.1.13). Catalysed by cysteine-S-conjugate beta-lyase: BFG52_02060.
(9) L-Homocysteine => L-Methionine. 5-Methyltetrahydrofolate + L-Homocysteine <=> Tetrahydrofolate + L-Methionine (R00946, EC 2.1.1.13). Catalysed by 5-methyltetrahydrofolate--homocysteine methyltransferase: BFG52_03595. Alternatively: 5-Methyltetrahydropteroyltri-L-glutamate + L-Homocysteine <=> Tetrahydropteroyltri-L-glutamate + L-Methionine (R04405, EC 2.1.1.14). Catalysed by 5-methyltetrahydropteroyltriglutamate--homocysteine methyltransferase: BFG52_09185, BFG52_12630.

[Methionine degradation (module M00035, partly present)]
(1) L-Methionine => S-Adenosyl-L-methionine. Orthophosphate + Diphosphate + S-Adenosyl-L-methionine <=> ATP + L-Methionine + H2O (R00177, EC 2.5.1.6). Catalysed by S-adenosylmethionine synthetase: BFG52_06800.
(2) S-Adenosyl-L-methionine => S-Adenosyl-L-homocysteine. S-Adenosyl-L-methionine + DNA cytosine <=> S-Adenosyl-L-homocysteine + 5-Methylcytosine in DNA (R04858, EC 2.1.1.37). Catalysed by DNA (cytosine-5)-methyltransferase 1: BFG52_00140, BFG52_07355, BFG52_07745.
(3) S-Adenosyl-L-homocysteine => L-Homocysteine. S-Adenosyl-L-homocysteine + H2O <=> Adenosine + L-Homocysteine (R00192, EC 3.13.2.1). Catalysed by adenosylhomocysteinase: BFG52_12240.
(4) L-Serine + L-Homocysteine => L-Cystathionine. Reaction R01290. No gene is listed for this step.

[Further reactions]
* 5'-Methylthioadenosine => S-Methyl-5-thio-D-ribose 1-phosphate. 5'-Methylthioadenosine + Orthophosphate <=> Adenine + S-Methyl-5-thio-D-ribose 1-phosphate (R01402, EC 2.4.2.28). Catalysed by purine-nucleoside/S-methyl-5'-thioadenosine phosphorylase / adenosine deaminase: BFG52_05050.
* 4-Methylthio-2-oxobutanoic acid => L-Methionine. 4-Methylthio-2-oxobutanoic acid + L-Glutamate <=> L-Methionine + 2-Oxoglutarate (R07396, EC 2.6.1.57). Catalysed by aromatic-amino-acid transaminase: BFG52_16080.
* Methanethiol => L-Methionine. O-Acetyl-L-homoserine + Methanethiol <=> L-Methionine + Acetate (R00651, EC 2.5.1.49). Catalysed by O-acetylhomoserine (thiol)-lyase: BFG52_01415.
* L-Homoserine => O-Acetyl-L-homoserine. Acetyl-CoA + L-Homoserine <=> CoA + O-Acetyl-L-homoserine (R01776, EC 2.3.1.31). Catalysed by homoserine O-acetyltransferase/O-succinyltransferase: BFG52_00075, BFG52_14325.
* O-Acetyl-L-homoserine => L-Homocysteine. O-Acetyl-L-homoserine + Hydrogen sulfide <=> L-Homocysteine + Acetate (R01287, EC 2.5.1.49). Catalysed by O-acetylhomoserine (thiol)-lyase: BFG52_01415.
* O-Acetyl-L-homoserine => L-Homocysteine. O-Acetyl-L-homoserine + Thiosulfate + Thioredoxin + H+ <=> L-Homocysteine + Sulfite + Thioredoxin disulfide + Acetate (R02026). Catalysed by O-acetylhomoserine (thiol)-lyase: BFG52_01415.
* 2-Oxobutanoate <=> (S)-2-Aminobutanoate. (S)-2-Aminobutanoate + 2-Oxoglutarate <=> 2-Oxobutanoate + L-Glutamate (R10991, EC 2.6.1.42). Catalysed by branched-chain amino acid aminotransferase: BFG52_03215.
* (S)-2-Aminobutanoate => gamma-L-Glutamyl-L-2-aminobutyrate. ATP + L-Glutamate + (S)-2-Aminobutanoate <=> ADP + Orthophosphate + gamma-L-Glutamyl-L-2-aminobutyrate (R10993, EC 6.3.2.2). Catalysed by glutamate---cysteine ligase: BFG52_16055.
* O-Succinyl-L-homoserine => L-Homocysteine. O-Succinyl-L-homoserine + Hydrogen sulfide <=> L-Homocysteine + Succinate (R01288, EC 2.5.1.-). Catalysed by O-succinylhomoserine sulfhydrylase: BFG52_09435.
* L-Cysteine <=> Pyruvate. L-Cysteine + H2O <=> Hydrogen sulfide + Pyruvate + Ammonia (R00782, EC 4.4.1.13). Catalysed by cysteine-S-conjugate beta-lyase: BFG52_02060.
* 3-Sulfino-L-alanine => 3-Sulfinylpyruvate. 3-Sulfino-L-alanine + 2-Oxoglutarate <=> 3-Sulfinylpyruvate + L-Glutamate (R02619, EC 2.6.1.1). Catalysed by aspartate aminotransferase: BFG52_09940.
* Mercaptopyruvate => Pyruvate. Mercaptopyruvate + Thioredoxin <=> Hydrogen sulfide + Pyruvate + Thioredoxin disulfide (R03105, EC 2.8.1.2). Catalysed by thiosulfate/3-mercaptopyruvate sulfurtransferase: BFG52_16425.
* L-Cysteine <=> Mercaptopyruvate. L-Cysteine + 2-Oxoglutarate <=> Mercaptopyruvate + Glutamate (R00896, EC 2.6.1.1). Catalysed by aspartate aminotransferase: BFG52_09940.
* L-Cysteate <=> 3-Sulfopyruvate. L-Cysteate + 2-Oxoglutarate <=> 3-Sulfopyruvate + L-Glutamate (R02433, EC 2.6.1.1). Catalysed by aspartate aminotransferase: BFG52_09940.
* L-Cysteate => HSO3- + Pyruvate. L-Cysteate + H2O <=> Pyruvate + HSO3- + Ammonia (R07634, EC 4.4.1.25). Catalysed by L-cysteate sulfo-lyase: BFG52_04285.
* L-Cystine => Thiocysteine. L-Cystine + H2O <=> Pyruvate + Ammonia + Thiocysteine (R02408, EC 4.4.1.13). Catalysed by cysteine-S-conjugate beta-lyase: BFG52_02060.
* O-Phospho-L-serine <=> 3-Phosphonooxypyruvate. O-Phospho-L-serine + 2-Oxoglutarate <=> 3-Phosphonooxypyruvate + L-Glutamate (R04173, EC 2.6.1.52). Catalysed by phosphoserine aminotransferase: BFG52_12050.
* 3-Phosphonooxypyruvate <=> 3-Phospho-D-glycerate. 3-Phospho-D-glycerate + NAD+ <=> 3-Phosphonooxypyruvate + NADH + H+ (R01513, EC 1.1.1.95). Catalysed by D-3-phosphoglycerate dehydrogenase / 2-oxoglutarate reductase: BFG52_01520.
* O-Phospho-L-serine => L-Cysteine. O-Phospho-L-serine + Hydrogen sulfide <=> L-Cysteine + Orthophosphate (R07274, EC 2.5.1.47). Catalysed by cysteine synthase: BFG52_08600.
* O-Acetyl-L-serine => S-Sulfo-L-cysteine. O-Acetyl-L-serine + Thiosulfate <=> S-Sulfo-L-cysteine + Acetate (R03132, EC 2.5.1.144). Catalysed by S-sulfo-L-cysteine synthase (O-acetyl-L-serine-dependent): BFG52_13000.
* (2R)-3-Sulfolactate <=> 3-Sulfopyruvate. (2R)-3-Sulfolactate + NAD+ <=> 3-Sulfopyruvate + NADH + H+ (R07136, EC 1.1.1.37). Catalysed by malate dehydrogenase: BFG52_14215.
* D-Cysteate + H2O <=> Pyruvate + HSO3- + Ammonia (R13759). Catalysed by L-cysteate sulfo-lyase: BFG52_04285.

[Modules complete in this genome]
* Cysteine biosynthesis, serine => cysteine (M00021)
